One subsystem of Rathayibacter_sp__Leaf296_SEED_model (roschlec/phdproject), a genome-scale metabolic model of Rathayibacter sp. Leaf296: 8 reactions and 8 genes.
The model file names no subsystems; reactions are grouped by the subsystem or pathway that their identifiers have in BiGG, VMH, KEGG or MetaCyc, so a group may be only a fragment of its pathway.

reaction | equation | compartment | EC | gene rule | PMID
D-erythrose 4-phosphate:NAD+ oxidoreductase | H2O + NAD + D-Erythrose4-phosphate -> NADH + 2 H+ + 4-Phosphoerythronate | cytosol_0 | 1.2.1.72 | fig|1736327.6.peg.1774 | -
ATP:pyridoxal 5'-phosphotransferase | ATP + Pyridoxal <-> ADP + Pyridoxal phosphate + H+ | cytosol_0 | 2.7.1.35 | fig|1736327.6.peg.1255 | -
ATP pyridoxine 5 phosphotransferase | ATP + Pyridoxol <-> ADP + H+ + Pyridoxine phosphate | cytosol_0 | 2.7.1.-, 2.7.1.35 | fig|1736327.6.peg.1255 | -
Pyridoxine 5-phosphate:oxygen oxidoreductase (deaminating) | O2 + Pyridoxine phosphate -> Pyridoxal phosphate + H2O2 | cytosol_0 | 1.4.3.5 | fig|1736327.6.peg.3043 or fig|1736327.6.peg.2122 or fig|1736327.6.peg.1787 | -
ATP:pyridoxal 5'-phosphotransferase | ATP + PM <-> ADP + H+ + Pyridoxamine phosphate | cytosol_0 | 2.7.1.35 | fig|1736327.6.peg.1255 | -
Pyridoxamine-5'-phosphate:oxygen oxidoreductase (deaminating) | H2O + O2 + Pyridoxamine phosphate -> NH3 + Pyridoxal phosphate + H2O2 | cytosol_0 | 1.4.3.5 | fig|1736327.6.peg.1787 or fig|1736327.6.peg.2122 or fig|1736327.6.peg.3043 | -
Pyridoxal 5 phosphate synthase | L-Glutamine + Glyceraldehyde3-phosphate + D-Ribulose5-phosphate -> 3 H2O + Phosphate + Pyridoxal phosphate + L-Glutamate + H+ | cytosol_0 | - | fig|1736327.6.peg.1858 or fig|1736327.6.peg.1859 | -
O-Phospho-4-hydroxy-L-threonine:2-oxoglutarate aminotransferase | 2-Oxoglutarate + 4-(Phosphonooxy)-threonine <-> L-Glutamate + 2-Oxo-3-hydroxy-4-phosphobutanoate | cytosol_0 | 2.6.1.52 | fig|1736327.6.peg.867 | -

Subsystem: Vitamin B6 metabolism